S-adenosyl-L-methionine biosynthesis in Actibacterium mucosum KCTC 23349

Class: Amino-acid biosynthesis. Proteins placed by automatic annotation (unreviewed entries).

Sub-pathway: S-adenosyl-L-methionine from L-methionine
Step 1 of 1: methionine adenosyltransferase (EC 2.5.1.6). Genes: metK (ACMU_09235, A0A037ZIM4)
  L-methionine + ATP + H2O = S-adenosyl-L-methionine + phosphate + diphosphate [RHEA:21080]
